Organism: Thermocladium modestius. Proteins placed by automatic annotation (unreviewed entries).

Sub-pathway: S-adenosyl-L-methionine from L-methionine
Step 1 of 1: methionine adenosyltransferase (EC 2.5.1.6). Genes: mat (GCM10007981_15670, A0A830GXU8)
  L-methionine + ATP + H2O = S-adenosyl-L-methionine + phosphate + diphosphate [RHEA:21080]

Pathway: S-adenosyl-L-methionine biosynthesis (amino-acid biosynthesis) in Thermocladium modestius.
